Pathway: Citrate cycle (TCA cycle) - Pectobacterium parmentieri RNS 08-42-1A
KEGG pathway ppar00020
Organism: Pectobacterium parmentieri RNS 08-42-1A (Prokaryotes > Bacteria > Enterobacteria > Pectobacterium)
Derived from the reference map by orthology, which does not show that the pathway is active here.
Class: Metabolism > Carbohydrate metabolism

The citrate cycle (TCA cycle, Krebs cycle) is an important aerobic pathway for the final steps of the oxidation of carbohydrates and fatty acids. The cycle starts with acetyl-CoA, the activated form of acetate, derived from glycolysis and pyruvate oxidation for carbohydrates and from beta oxidation of fatty acids. The two-carbon acetyl group in acetyl-CoA is transferred to the four-carbon compound of oxaloacetate to form the six-carbon compound of citrate. In a series of reactions two carbons in citrate are oxidized to CO2 and the reaction pathway supplies NADH for use in the oxidative phosphorylation and other metabolic processes. The pathway also supplies important precursor metabolites including 2-oxoglutarate. At the end of the cycle the remaining four-carbon part is transformed back to oxaloacetate. According to the genome sequence data, many organisms seem to lack genes for the full cycle, but contain genes for specific segments.

Citrate cycle (TCA cycle, Krebs cycle) (module M00009, complete in this genome)
1. Acetyl-CoA + Oxaloacetate <=> Citrate. Citrate + CoA <=> Acetyl-CoA + H2O + Oxaloacetate (R00351, EC 2.3.3.1). Catalysed by citrate synthase: A8F97_21060, A8F97_03155.
2. Citrate <=> Isocitrate. Citrate <=> cis-Aconitate + H2O (R01325, EC 4.2.1.3). Catalysed by aconitate hydratase: A8F97_05400; aconitate hydratase 2 / 2-methylisocitrate dehydratase: A8F97_22800. Then: Isocitrate <=> cis-Aconitate + H2O (R01900, EC 4.2.1.3). Catalysed by aconitate hydratase: A8F97_05400; aconitate hydratase 2 / 2-methylisocitrate dehydratase: A8F97_22800. Alternatively: Citrate <=> Isocitrate (R01324, EC 4.2.1.3). Catalysed by aconitate hydratase: A8F97_05400; aconitate hydratase 2 / 2-methylisocitrate dehydratase: A8F97_22800.
3. Isocitrate => 2-Oxoglutarate. Isocitrate + NADP+ <=> Oxalosuccinate + NADPH + H+ (R01899, EC 1.1.1.42). Catalysed by isocitrate dehydrogenase: A8F97_08090. Then: Oxalosuccinate <=> 2-Oxoglutarate + CO2 (R00268, EC 1.1.1.42). Catalysed by isocitrate dehydrogenase: A8F97_08090. Alternatively: Isocitrate + NADP+ <=> 2-Oxoglutarate + CO2 + NADPH + H+ (R00267, EC 1.1.1.42). Catalysed by isocitrate dehydrogenase: A8F97_08090.
4. 2-Oxoglutarate + Enzyme N6-(lipoyl)lysine => [Dihydrolipoyllysine-residue succinyltransferase] S-succinyldihydrolipoyllysine. 2-Oxoglutarate + Thiamin diphosphate <=> 3-Carboxy-1-hydroxypropyl-ThPP + CO2 (R00621, EC 1.2.4.2). Catalysed by 2-oxoglutarate dehydrogenase E1 component: A8F97_03180. Then: 3-Carboxy-1-hydroxypropyl-ThPP + Enzyme N6-(lipoyl)lysine <=> [Dihydrolipoyllysine-residue succinyltransferase] S-succinyldihydrolipoyllysine + Thiamin diphosphate (R03316, EC 1.2.4.2). Catalysed by 2-oxoglutarate dehydrogenase E1 component: A8F97_03180. Alternatively: 2-Oxoglutarate + Enzyme N6-(lipoyl)lysine <=> [Dihydrolipoyllysine-residue succinyltransferase] S-succinyldihydrolipoyllysine + CO2 (R01700, EC 1.2.4.2). Catalysed by 2-oxoglutarate dehydrogenase E1 component: A8F97_03180.
5. [Dihydrolipoyllysine-residue succinyltransferase] S-succinyldihydrolipoyllysine <=> Succinyl-CoA + Enzyme N6-(dihydrolipoyl)lysine. Succinyl-CoA + Enzyme N6-(dihydrolipoyl)lysine <=> CoA + [Dihydrolipoyllysine-residue succinyltransferase] S-succinyldihydrolipoyllysine (R02570, EC 2.3.1.61). Catalysed by 2-oxoglutarate dehydrogenase E2 component (dihydrolipoamide succinyltransferase): A8F97_03185.
6. Enzyme N6-(dihydrolipoyl)lysine <=> Enzyme N6-(lipoyl)lysine. Enzyme N6-(dihydrolipoyl)lysine + NAD+ <=> Enzyme N6-(lipoyl)lysine + NADH + H+ (R07618, EC 1.8.1.4). Catalysed by dihydrolipoyl dehydrogenase: A8F97_22735.
7. Succinyl-CoA <=> Succinate. ATP + Succinate + CoA <=> ADP + Orthophosphate + Succinyl-CoA (R00405, EC 6.2.1.5). Catalysed by succinyl-CoA synthetase alpha subunit: A8F97_03195; succinyl-CoA synthetase beta subunit: A8F97_03190.
8. Succinate <=> Fumarate. Quinone + Succinate <=> Hydroquinone + Fumarate (R02164, EC 1.3.5.1). Catalysed by succinate dehydrogenase flavoprotein subunit: A8F97_03170; succinate dehydrogenase iron-sulfur subunit: A8F97_03175; succinate dehydrogenase cytochrome b subunit: A8F97_03160; succinate dehydrogenase membrane anchor subunit: A8F97_03165; succinate dehydrogenase flavoprotein subunit: A8F97_21820; succinate dehydrogenase iron-sulfur subunit: A8F97_21815; succinate dehydrogenase subunit C: A8F97_21810; succinate dehydrogenase subunit D: A8F97_21805.
9. Fumarate <=> (S)-Malate. (S)-Malate <=> Fumarate + H2O (R01082, EC 4.2.1.2). Catalysed by fumarate hydratase, class I: A8F97_13820; fumarate hydratase, class II: A8F97_06925.
10. (S)-Malate => Oxaloacetate. (S)-Malate + NAD+ <=> Oxaloacetate + NADH + H+ (R00342, EC 1.1.1.37). Catalysed by malate dehydrogenase: A8F97_15020. Alternatively: (S)-Malate + Quinone <=> Oxaloacetate + Hydroquinone (R00361, EC 1.1.5.4). Catalysed by malate dehydrogenase (quinone): A8F97_11575.

Pyruvate oxidation, pyruvate => acetyl-CoA (module M00307, complete in this genome)
1. Pyruvate + Thiamin diphosphate => 2-(alpha-Hydroxyethyl)thiamine diphosphate. Pyruvate + Thiamin diphosphate <=> 2-(alpha-Hydroxyethyl)thiamine diphosphate + CO2 (R00014, EC 1.2.4.1). Catalysed by pyruvate dehydrogenase E1 component: A8F97_22725.
2. 2-(alpha-Hydroxyethyl)thiamine diphosphate + Enzyme N6-(lipoyl)lysine <=> [Dihydrolipoyllysine-residue acetyltransferase] S-acetyldihydrolipoyllysine + Thiamin diphosphate (R03270, EC 1.2.4.1). Catalysed by pyruvate dehydrogenase E1 component: A8F97_22725.
3. [Dihydrolipoyllysine-residue acetyltransferase] S-acetyldihydrolipoyllysine <=> Acetyl-CoA + Enzyme N6-(dihydrolipoyl)lysine. Acetyl-CoA + Enzyme N6-(dihydrolipoyl)lysine <=> CoA + [Dihydrolipoyllysine-residue acetyltransferase] S-acetyldihydrolipoyllysine (R02569, EC 2.3.1.12). Catalysed by pyruvate dehydrogenase E2 component (dihydrolipoyllysine-residue acetyltransferase): aceF (A8F97_22730).
* Alternative to steps 1-3: Pyruvate => Acetyl-CoA. Pyruvate + CoA + NAD+ <=> Acetyl-CoA + CO2 + NADH + H+ (R00209, EC 1.2.1.104). Catalysed by pyruvate dehydrogenase E1 component: A8F97_22725; dihydrolipoyl dehydrogenase: A8F97_22735; pyruvate dehydrogenase E2 component (dihydrolipoyllysine-residue acetyltransferase): aceF. Alternatively: 2 Reduced ferredoxin + Acetyl-CoA + CO2 + 2 H+ <=> 2 Oxidized ferredoxin + Pyruvate + CoA (R01196, EC 1.2.7.1). Catalysed by pyruvate-ferredoxin/flavodoxin oxidoreductase: A8F97_14260. Alternatively: Pyruvate + CoA + Oxidized flavodoxin <=> Acetyl-CoA + CO2 + Reduced flavodoxin (R10866, EC 1.2.8.1). Catalysed by pyruvate-ferredoxin/flavodoxin oxidoreductase: A8F97_14260.
4. Enzyme N6-(dihydrolipoyl)lysine <=> Enzyme N6-(lipoyl)lysine. Reaction R07618 (A8F97_22735), as in step 6 of module M00009.

Further reactions
* Oxaloacetate => Phosphoenolpyruvate. ATP + Oxaloacetate <=> ADP + Phosphoenolpyruvate + CO2 (R00341, EC 4.1.1.49). Catalysed by phosphoenolpyruvate carboxykinase (ATP): A8F97_21115.

Modules complete in this genome
* Citrate cycle, first carbon oxidation, oxaloacetate => 2-oxoglutarate (M00010)
* Citrate cycle, second carbon oxidation, 2-oxoglutarate => oxaloacetate (M00011)
* Gluconeogenesis, oxaloacetate => fructose-6P (M00003)
* Citrate cycle (TCA cycle, Krebs cycle) (M00009)
* Pyruvate oxidation, pyruvate => acetyl-CoA (M00307)
